# Carbohydrate metabolism > starch metabolism > biosynthesis > starch synthase activities > granule-bound starch (amylose) synthase

Organism: Magnolia biondii
Source: MapMan bin assignment (PLAZA 5.0)

Genes assigned to this bin (2):
- MBI04_g22062_MAGBIO
- MBI12_g20131_MAGBIO

Identifier: 3.2.2.4.6
Parent bin: Carbohydrate metabolism > starch metabolism > biosynthesis > starch synthase activities
